A KEGG organism pathway
Organism: Montipora foliosa (Eukaryotes > Animals > other Eumetazoa > Cnidarians)
Genes are placed on KEGG's reference pathway by orthology. The organism may not use every step.
Only part of this genome's gene assignments is listed here.

Reactions:
  GM1b => GD1a. CMP-N-acetylneuraminate + GM1b <=> CMP + GD1a (R05959, EC 2.4.3.7). Catalysed by N-acetylgalactosaminide alpha-2,6-sialyltransferase (sialyltransferase 7D): 137975455.
  GM1 => GM2. GM1 + H2O <=> GM2 + D-Galactose (R06010, EC 3.2.1.23). Catalysed by beta-galactosidase: 137967882.
  GM2 => GM3. GM2 + H2O <=> GM3 + N-Acetyl-D-galactosamine (R06004, EC 3.2.1.52). Catalysed by hexosaminidase: 138003919.

Other genes on the map:
  137997214: acetyl-coenzyme A transporter 1-like [K03372; EC 2.3.1.-]

Name of this pathway: Glycosphingolipid biosynthesis - ganglio series - Montipora foliosa
KEGG pathway mfoo00604
Class: Metabolism > Glycan biosynthesis and metabolism
